# Streptomycin biosynthesis - Megalodesulfovibrio gigas
KEGG pathway dgg00521
Organism: Megalodesulfovibrio gigas (Prokaryotes > Bacteria > Thermodesulfobacteriota > Megalodesulfovibrio)
Genes are placed on KEGG's reference pathway by orthology. The organism may not use every step.
Class: Metabolism > Biosynthesis of other secondary metabolites

[dTDP-L-Rha biosynthesis, Glc-1P => dTDP-L-Rha (module M00793, complete in this genome)]
1. D-Glucose 1-phosphate => dTDP-glucose. dTTP + D-Glucose 1-phosphate <=> Diphosphate + dTDP-glucose (R02328, EC 2.7.7.24). Catalysed by glucose-1-phosphate thymidylyltransferase: DGI_1521.
2. dTDP-glucose => dTDP-4-oxo-6-deoxy-D-glucose. dTDP-glucose <=> dTDP-4-oxo-6-deoxy-D-glucose + H2O (R06513, EC 4.2.1.46). Catalysed by dTDP-glucose 4,6-dehydratase: DGI_0069.
3. dTDP-4-oxo-6-deoxy-D-glucose <=> dTDP-4-dehydro-beta-L-rhamnose (R06514, EC 5.1.3.13). Catalysed by dTDP-4-dehydrorhamnose 3,5-epimerase: DGI_1583.
4. dTDP-4-dehydro-beta-L-rhamnose => dTDP-L-rhamnose. dTDP-L-rhamnose + NADP+ <=> dTDP-4-dehydro-beta-L-rhamnose + NADPH + H+ (R02777, EC 1.1.1.133). Catalysed by dTDP-4-dehydrorhamnose reductase: DGI_0070.

[Further reactions]
  D-Glucose 1-phosphate <=> D-Glucose 6-phosphate (R08639, EC 5.4.2.2). Catalysed by phosphoglucomutase: pgm (DGI_0235); phosphomannomutase / phosphoglucomutase: DGI_3416.
  1D-myo-Inositol 3-phosphate => myo-Inositol. 1D-myo-Inositol 3-phosphate + H2O <=> myo-Inositol + Orthophosphate (R01187, EC 3.1.3.25). Catalysed by myo-inositol-1(or 4)-monophosphatase: DGI_0335.
  D-Glucose => D-Glucose 6-phosphate. ATP + D-Glucose <=> ADP + D-Glucose 6-phosphate (R00299, EC 2.7.1.2). Catalysed by glucokinase: gck (DGI_1383).

[Modules complete in this genome]
  dTDP-L-Rha biosynthesis, Glc-1P => dTDP-L-Rha (M00793)
